Organism: Coffea canephora
Source: MapMan bin assignment (PLAZA 5.0)

Genes assigned to this bin (1):
- Cc06_g05730

MapMan bin: Protein biosynthesis > ribosome biogenesis > large ribosomal subunit (LSU) > LSU proteome > component RPL10a
Identifier: 17.1.2.1.10
Parent bin: Protein biosynthesis > ribosome biogenesis > large ribosomal subunit (LSU) > LSU proteome
